Galactose metabolism - Sulfurifustis variabilis
KEGG pathway sva00052
Organism: Sulfurifustis variabilis (Prokaryotes > Bacteria > other Gammaproteobacteria > Sulfurifustis)
Derived from the reference map by orthology, which does not show that the pathway is active here.
Class: Metabolism > Carbohydrate metabolism

## Galactose degradation, Leloir pathway, galactose => alpha-D-glucose-1P (module M00632, partly present)
(1) D-Galactose => alpha-D-Galactose. Reaction R10619. No gene is listed for this step.
(2) alpha-D-Galactose => alpha-D-Galactose 1-phosphate. Reaction R01092. No gene is listed for this step.
(3) alpha-D-Galactose 1-phosphate + UDP-glucose <=> UDP-alpha-D-galactose + D-Glucose 1-phosphate. UDP-glucose + alpha-D-Galactose 1-phosphate <=> D-Glucose 1-phosphate + UDP-alpha-D-galactose (R00955, EC 2.7.7.12). Catalysed by UDPglucose--hexose-1-phosphate uridylyltransferase: SVA_2957.
(4) UDP-alpha-D-galactose <=> UDP-glucose. UDP-glucose <=> UDP-alpha-D-galactose (R00291, EC 5.1.3.2). Catalysed by UDP-glucose 4-epimerase: SVA_0638, SVA_1362, SVA_1520, SVA_2041.

## Further reactions
- D-Tagatose 6-phosphate <=> D-Tagatose 1,6-bisphosphate. D-Tagatose 6-phosphate + ATP <=> D-Tagatose 1,6-bisphosphate + ADP (R03236, EC 2.7.1.11). Catalysed by ATP-dependent phosphofructokinase / diphosphate-dependent phosphofructokinase: SVA_0376.
- alpha-D-Glucose <=> alpha-D-Glucose 6-phosphate. ATP + alpha-D-Glucose <=> ADP + alpha-D-Glucose 6-phosphate (R01786, EC 2.7.1.2). Catalysed by glucokinase: SVA_2124.
- Sucrose => D-Glucose + D-Fructose. Sucrose + H2O <=> D-Fructose + D-Glucose (R00801, EC 3.2.1.20). Catalysed by alpha-glucosidase: SVA_1720.
- D-Glucose 1-phosphate <=> UDP-glucose. UTP + D-Glucose 1-phosphate <=> Diphosphate + UDP-glucose (R00289, EC 2.7.7.9). Catalysed by UTP--glucose-1-phosphate uridylyltransferase: SVA_2038.
- D-Glucose 1-phosphate <=> alpha-D-Glucose 6-phosphate (R00959, EC 5.4.2.2). Catalysed by phosphoglucomutase: SVA_3192; phosphomannomutase / phosphoglucomutase: SVA_2514.
